EMBL GEMs Corynebacterium pilosum DSM 20521: Alternate Carbon Metabolism
Organism: Corynebacterium pilosum DSM 20521
65 reactions and 51 genes.
The model file names no subsystems; reactions are grouped by the subsystem or pathway that their identifiers have in BiGG, VMH, KEGG or MetaCyc, so a group may be only a fragment of its pathway.

1. Arabinose-5-phosphate isomerase (A5PISO), EC 5.3.1.13
   D-Ribulose 5-phosphate <=> D-Arabinose 5-phosphate  (cytosol)

2. Cytidine hydrolase (CYTDH), EC 3.2.2.8
   Cytidine + H2O => Cytosine + D-Ribose  (cytosol)
   Genes: WP_018581820.1

3. Ribokinase (RBK), EC 2.7.1.15
   ATP + D-Ribose => ADP + H+ + Alpha-D-Ribose 5-phosphate  (cytosol)
   Genes: WP_018581822.1 or WP_018581903.1

4. Ribose 5-phosphate phosphatase (R5PP)
   H2O + Alpha-D-Ribose 5-phosphate => Phosphate + D-Ribose  (cytosol)
   Genes: WP_018581134.1

5. Deoxyribokinase (DRBK), EC 2.7.1.15
   ATP + Deoxyribose => 2-Deoxy-D-ribose 5-phosphate + ADP + H+  (cytosol)
   Genes: WP_018581822.1 or WP_018581903.1

6. Deoxyribose-phosphate aldolase (DRPA), EC 4.1.2.4
   2-Deoxy-D-ribose 5-phosphate => Acetaldehyde + Glyceraldehyde 3-phosphate  (cytosol)

7. Beta-fructofuranosidase (FFSD), EC 3.2.1.26
   H2O + Sucrose 6-phosphate => D-Fructose + D-Glucose 6-phosphate  (cytosol)
   Genes: WP_018580915.1

8. Xylose isomerase (XYLI2), EC 5.3.1.5
   D-Glucose <=> D-Fructose  (cytosol)

9. Phosphoglucomutase (PGMT), EC 5.4.2.5
   D-Glucose 1-phosphate <=> D-Glucose 6-phosphate  (cytosol)
   Genes: WP_018581963.1 or WP_018582248.1

10. Alpha,alpha-trehalose-phosphate synthase (UDP-forming) (TRE6PS), EC 2.4.1.15
   D-Glucose 6-phosphate + UDPglucose => H+ + Alpha,alpha'-Trehalose 6-phosphate + UDP  (cytosol)
   Genes: WP_018582777.1

11. Trehalose-phosphatase (TRE6PP), EC 3.1.3.12
   H2O + Alpha,alpha'-Trehalose 6-phosphate => Phosphate + Trehalose  (cytosol)
   Genes: WP_018582779.1

12. Maltose trehalose isomerase (MTI), EC 5.4.99.16
   Trehalose <=> Maltose  (cytosol)
   Genes: WP_018580764.1 or WP_018580765.1

13. Amylomaltase (maltotriose) (AMALT1), EC 2.4.1.25
   Maltose + Maltotriose => D-Glucose + Maltotetraose  (cytosol)
   Genes: WP_051078007.1

14. Amylomaltase (maltotetraose) (AMALT2), EC 2.4.1.25
   Maltose + Maltotetraose => D-Glucose + Maltopentaose  (cytosol)
   Genes: WP_051078007.1

15. Amylomaltase (maltopentaose) (AMALT3), EC 2.4.1.25
   Maltose + Maltopentaose => D-Glucose + Maltohexaose  (cytosol)
   Genes: WP_051078007.1

16. Amylomaltase (maltohexaose) (AMALT4), EC 2.4.1.25
   Maltose + Maltohexaose => D-Glucose + Maltoheptaose  (cytosol)
   Genes: WP_051078007.1

17. Maltodextrin glucosidase (maltoheptaose) (MLTG5), EC 3.2.1.20
   H2O + Maltoheptaose => D-Glucose + Maltohexaose  (cytosol)
   Genes: WP_018581685.1

18. Maltodextrin glucosidase (maltohexaose) (MLTG4), EC 3.2.1.20
   H2O + Maltohexaose => D-Glucose + Maltopentaose  (cytosol)
   Genes: WP_018581685.1

19. Maltodextrin glucosidase (maltopentaose) (MLTG3), EC 3.2.1.74
   H2O + Maltopentaose => D-Glucose + Maltotetraose  (cytosol)
   Genes: WP_018581685.1

20. Maltodextrin glucosidase (maltotetraose) (MLTG2)
   H2O + Maltotetraose => D-Glucose + Maltotriose  (cytosol)
   Genes: WP_018581685.1

21. Maltodextrin glucosidase (maltotriose) (MLTG1), EC 3.2.1.20
   H2O + Maltotriose => D-Glucose + Maltose  (cytosol)
   Genes: WP_018581685.1

22. Maltodextrin phosphorylase (maltopentaose) (MLTP1), EC 2.4.1.1
   Maltopentaose + Phosphate <=> D-Glucose 1-phosphate + Maltotetraose  (cytosol)
   Genes: WP_018580551.1

23. Maltodextrin phosphorylase (maltohexaose) (MLTP2), EC 2.4.1.1
   Maltohexaose + Phosphate <=> D-Glucose 1-phosphate + Maltopentaose  (cytosol)
   Genes: WP_018580551.1

24. Maltodextrin phosphorylase (maltoheptaose) (MLTP3), EC 2.4.1.1
   Maltoheptaose + Phosphate <=> D-Glucose 1-phosphate + Maltohexaose  (cytosol)
   Genes: WP_018580551.1

25. Fructose-1-phosphate kinase (FRUK), EC 2.7.1.56
   ATP + D-Fructose 1-phosphate => ADP + D-Fructose 1,6-bisphosphate + H+  (cytosol)
   Genes: WP_018581185.1

26. Glucosamine-6-phosphate deaminase (G6PDA), EC 3.5.99.6
   D-Glucosamine 6-phosphate + H2O => D-Fructose 6-phosphate + Ammonium  (cytosol)
   Genes: WP_018582787.1

27. D-fructose 6-phosphate phosphatase (F6PP)
   D-Fructose 6-phosphate + H2O => D-Fructose + Phosphate  (cytosol)
   Genes: WP_018581134.1

28. Mannose-6-phosphate isomerase (MAN6PI), EC 5.3.1.8
   D-Mannose 6-phosphate <=> D-Fructose 6-phosphate  (cytosol)
   Genes: WP_018581382.1 or WP_040429546.1

29. A-galactosidase (melibiose) (GALS3), EC 3.2.1.22
   H2O + Melibiose => D-Galactose + D-Glucose  (cytosol)

30. Galactokinase (GALKr), EC 2.7.1.6
   ATP + D-Galactose <=> ADP + Alpha-D-Galactose 1-phosphate + H+  (cytosol)

31. Gluconokinase (GNK), EC 2.7.1.12
   ATP + D-Gluconate => 6-Phospho-D-gluconate + ADP + H+  (cytosol)
   Genes: WP_018581223.1 or WP_026254421.1

32. Glucuronate isomerase (D-glucuronate) (GUI1), EC 5.3.1.12
   D-Glucuronate <=> D-Fructuronate  (cytosol)
   Genes: WP_018582206.1

33. Mannonate oxidoreductase (MANAO), EC 1.1.1.57
   D-Mannonate + NAD+ <=> D-Fructuronate + H+ + NADH  (cytosol)
   Genes: WP_018582207.1

34. Glucuronate isomerase (D-galacturonate) (GUI2), EC 5.3.1.12
   D-Galacturonate <=> D-Tagaturonate  (cytosol)
   Genes: WP_018582206.1

35. Hydroxypyruvate reductase (NADH) (HPYRRx), EC 1.1.1.81
   H+ + Hydroxypyruvate + NADH => (R)-Glycerate + NAD+  (cytosol)
   Genes: WP_018582128.1

36. Tartronate semialdehyde reductase (TRSARr), EC 1.1.1.60
   2-Hydroxy-3-oxopropanoate + H+ + NADH <=> (R)-Glycerate + NAD+  (cytosol)
   Genes: WP_018581241.1

37. Hydroxypyruvate reductase (NADPH) (HPYRRy), EC 1.1.1.81
   H+ + Hydroxypyruvate + NADPH => (R)-Glycerate + NADP+  (cytosol)
   Genes: WP_018582128.1

38. Ketoinositol reductase (INOSR)
   Myo-Inositol + NADP+ <=> H+ + NADPH + 2-Inosose  (cytosol)
   Genes: WP_018581709.1

39. B-galactosidase (LACZpp), EC 3.2.1.23
   H2O + Lactose => D-Galactose + D-Glucose  (periplasm)
   Genes: WP_018581810.1

40. Lacaldehyde reductase (S-propane-1,2-diol forming) (LCARS), EC 1.1.1.77
   H+ + L-Lactaldehyde + NADH <=> (S)-Propane-1,2-diol + NAD+  (cytosol)
   Genes: WP_018582521.1

41. D-mannonate hydrolyase (MNNH), EC 4.2.1.8
   D-Mannonate => 2-Dehydro-3-deoxy-D-gluconate + H2O  (cytosol)

42. 2-Oxobutanoate formate lyase (OBTFL), EC 2.3.1.54
   2-Oxobutanoate + CoA => Formate + Propanoyl-CoA  (cytosol)
   Genes: WP_018581931.1 or WP_081618030.1 or (WP_018581931.1 and WP_026254384.1) or (WP_026254384.1 and WP_081618030.1)

43. 2-methylcitrate synthase (MCITS), EC 2.3.3.5
   H2O + Oxaloacetate + Propanoyl-CoA => 2-Methylcitrate + CoA + H+  (cytosol)

44. 2-methylcitrate dehydratase (MCITD), EC 4.2.1.79
   2-Methylcitrate => Cis-2-Methylaconitate + H2O  (cytosol)
   Genes: WP_018582599.1

45. 2-methylisocitrate dehydratase (MICITDr), EC 4.2.1.99
   Cis-2-Methylaconitate + H2O <=> Methylisocitrate  (cytosol)

46. Methylisocitrate lyase (MCITL2), EC 4.1.3.30
   Methylisocitrate <=> Pyruvate + Succinate  (cytosol)
   Genes: WP_018582600.1

47. Propanoyl-CoA: succinate CoA-transferase (PPCSCT), EC 2.8.3.1
   Propanoyl-CoA + Succinate => Propionate (n-C3:0) + Succinyl-CoA  (cytosol)
   Genes: WP_018582743.1

48. Propionate kinase (PPAKr), EC 2.7.2.15
   ADP + Propanoyl phosphate <=> ATP + Propionate (n-C3:0)  (cytosol)
   Genes: WP_018582779.1

49. Phosphate acetyltransferase (PTA2), EC 2.3.1.8
   Phosphate + Propanoyl-CoA => CoA + Propanoyl phosphate  (cytosol)
   Genes: WP_018581043.1

50. Phenylacetate-CoA ligase (PACCOAL), EC 6.2.1.30
   ATP + CoA + Phenylacetic acid => AMP + Phenylacetyl-CoA + Diphosphate  (cytosol)
   Genes: WP_018581375.1

51. Ring 1,2-phenylacetyl-CoA epoxidase (NADPH) (PACCOAE)
   H+ + NADPH + O2 + Phenylacetyl-CoA => H2O + NADP+ + Ring 1,2-epoxyphenylacetyl-CoA  (cytosol)
   Genes: WP_018581368.1 and WP_018581369.1 and WP_018581370.1 and WP_018581371.1 and WP_018581372.1

52. Ring 1,2-epoxyphenylacetyl-CoA isomerase (oxepin-CoA forming) (REPHACCOAI)
   Ring 1,2-epoxyphenylacetyl-CoA <=> 2-oxepin-2(3H)-ylideneacetyl-CoA  (cytosol)
   Genes: WP_018581367.1

53. Oxepin-CoA hydrolase/ 3-oxo-5,6-dehydrosuberyl-CoA semialdehyde dehydrogenase (NADP+) (OXCOAHDH)
   2-oxepin-2(3H)-ylideneacetyl-CoA + 2 H2O + NADP+ => 3-oxo-5,6-dehydrosuberyl-CoA + 2 H+ + NADPH  (cytosol)
   Genes: WP_018581362.1

54. 3-oxo-5,6-dehydrosuberyl-CoA thiolase (OXDHCOAT), EC 2.3.1.223
   3-oxo-5,6-dehydrosuberyl-CoA + CoA => 2,3-dehydroadipyl-CoA + Acetyl-CoA  (cytosol)
   Genes: WP_018581366.1 and WP_018581367.1

55. 2,3-dehydroadipyl-CoA hydratase (DHACOAH), EC 4.2.1.17
   2,3-dehydroadipyl-CoA + H2O <=> (3S)-3-Hydroxyadipyl-CoA  (cytosol)
   Genes: WP_018581365.1

56. 3-hydroxyadipyl-CoA dehydrogenase (NAD+) (HADPCOADH3), EC 1.1.1.35
   (3S)-3-Hydroxyadipyl-CoA + NAD+ <=> H+ + NADH + 3-Oxoadipyl-CoA  (cytosol)

57. Phosphoglycolate phosphatase (PGLYCP), EC 3.1.3.18
   2-Phosphoglycolate + H2O => Glycolate + Phosphate  (cytosol)
   Genes: WP_018580682.1

58. Phosphomannomutase (PMANM), EC 5.4.2.8
   D-Mannose 1-phosphate <=> D-Mannose 6-phosphate  (cytosol)
   Genes: WP_018581384.1 or WP_018582523.1

59. Mannose 6-phosphate phosphatase (MN6PP)
   H2O + D-Mannose 6-phosphate => D-Mannose + Phosphate  (cytosol)
   Genes: WP_018581134.1 or WP_018581845.1

60. Hexokinase (D-mannose:ATP) (HEX4), EC 2.7.1.7
   ATP + D-Mannose => ADP + H+ + D-Mannose 6-phosphate  (cytosol)

61. Propanal:ferredoxin oxidoreductase (PPAAFDOR)
   H2O + Propanal + Ferredoxin (oxidized form 4:2) => 3 H+ + Propionate (n-C3:0) + Ferredoxin (reduced form 4:2)  (cytosol)

62. UDPglucose 4-epimerase (UDPG4E), EC 5.1.3.2
   UDPglucose <=> UDPgalactose  (cytosol)
   Genes: WP_018581324.1 or WP_018581813.1

63. Uridine hydrolase (URIH), EC 3.2.2.3
   H2O + Uridine => D-Ribose + Uracil  (cytosol)
   Genes: WP_018581820.1

64. Glycerol-3-phosphatase (G3PT), EC 3.1.3.21
   Glycerol 3-phosphate + H2O => Glycerol + Phosphate  (cytosol)
   Genes: WP_018581134.1

65. Glycerol kinase (GLYK), EC 2.7.1.30
   ATP + Glycerol => ADP + Glycerol 3-phosphate + H+  (cytosol)
   Genes: WP_018582345.1

Genes: WP_051078007.1, WP_018581820.1, WP_018581365.1, WP_018581822.1, WP_018581903.1, WP_018581134.1, WP_018580915.1, WP_018581185.1, WP_018582787.1, WP_018582345.1, WP_018581223.1, WP_026254421.1, WP_018582206.1, WP_018582128.1, WP_018581709.1, WP_018581810.1, WP_018582521.1, WP_018581382.1, WP_040429546.1, WP_018582207.1, WP_018582599.1, WP_018582600.1, WP_018581685.1, WP_018580551.1, WP_018581845.1, WP_018580764.1, WP_018580765.1, WP_018581931.1, WP_081618030.1, WP_026254384.1, WP_018581362.1, WP_018581366.1, WP_018581367.1, WP_018581368.1, WP_018581369.1, WP_018581370.1, WP_018581371.1, WP_018581372.1, WP_018581375.1, WP_018580682.1, WP_018581963.1, WP_018582248.1, WP_018581384.1, WP_018582523.1, WP_018582779.1, WP_018582743.1, WP_018581043.1, WP_018582777.1, WP_018581241.1, WP_018581324.1, WP_018581813.1